Folate biosynthesis in Klebsiella variicola 342

Genome GCF_000019565.1 (Gammaproteobacteria); 8 of 9 orthologous groups present.

- FolE, GTP cyclohydrolase I (COG0302; EC 3.5.4.16): KPK_RS07590 (WP_008804025.1, 222 aa)
- NIF3, GTP cyclohydrolase II (COG0327; EC 3.5.4.16): KPK_RS18240 (WP_008805677.1, 247 aa)
- PhoA, Alkaline phosphatase (COG1785; EC 3.1.3.1): KPK_RS20675 (WP_012542718.1, 476 aa)
- FolB, Dihydroneopterin aldolase (COG1539; EC 4.1.2.25): KPK_RS03195 (WP_004150923.1, 127 aa), KPK_RS07030 (WP_002913200.1, 120 aa)
- FolK, 7,8-dihydro-6-hydroxymethylpterin-pyrophosphokinase (COG0801; EC 2.7.6.3): KPK_RS21790 (WP_012542831.1, 159 aa)
- FolP, Dihydropteroate synthase (COG0294; EC 2.5.1.15): KPK_RS02615 (WP_012540474.1, 282 aa)
- FolC, Folylpolyglutamate synthase/Dihydrofolate synthase (COG0285; EC 6.3.2.12;EC 6.3.2.17): KPK_RS06970 (WP_012540972.1, 422 aa)
- FolA, Dihydrofolate reductase (COG0262; EC 1.5.1.3): KPK_RS22275 (WP_008807476.1, 159 aa)
Not found in this genome: FolE2 (COG1469)
